Pyruvate metabolism - Lysinibacillus fusiformis
KEGG pathway lfu00620
Organism: Lysinibacillus fusiformis (Prokaryotes > Bacteria > Bacilli > Lysinibacillus)
The steps and any description are KEGG's general ones. This genome's genes are matched to them by orthology.
Class: Metabolism > Carbohydrate metabolism

[Pyruvate oxidation, pyruvate => acetyl-CoA (module M00307, complete in this genome)]
Step 1: Pyruvate + Thiamin diphosphate => 2-(alpha-Hydroxyethyl)thiamine diphosphate. Pyruvate + Thiamin diphosphate <=> 2-(alpha-Hydroxyethyl)thiamine diphosphate + CO2 (R00014, EC 1.2.4.1). Catalysed by pyruvate dehydrogenase E1 component subunit alpha: HR49_19390; pyruvate dehydrogenase E1 component subunit beta: HR49_19385.
Step 2: 2-(alpha-Hydroxyethyl)thiamine diphosphate + Enzyme N6-(lipoyl)lysine <=> [Dihydrolipoyllysine-residue acetyltransferase] S-acetyldihydrolipoyllysine + Thiamin diphosphate (R03270, EC 1.2.4.1). Catalysed by pyruvate dehydrogenase E1 component subunit alpha: HR49_19390; pyruvate dehydrogenase E1 component subunit beta: HR49_19385.
Step 3: [Dihydrolipoyllysine-residue acetyltransferase] S-acetyldihydrolipoyllysine <=> Acetyl-CoA + Enzyme N6-(dihydrolipoyl)lysine. Acetyl-CoA + Enzyme N6-(dihydrolipoyl)lysine <=> CoA + [Dihydrolipoyllysine-residue acetyltransferase] S-acetyldihydrolipoyllysine (R02569, EC 2.3.1.12). Catalysed by pyruvate dehydrogenase E2 component (dihydrolipoyllysine-residue acetyltransferase): HR49_19380.
* Alternative to steps 1-3: Pyruvate => Acetyl-CoA. Pyruvate + CoA + NAD+ <=> Acetyl-CoA + CO2 + NADH + H+ (R00209, EC 1.2.1.104). Catalysed by pyruvate dehydrogenase E1 component subunit alpha: HR49_19390; pyruvate dehydrogenase E1 component subunit beta: HR49_19385; dihydrolipoyl dehydrogenase: HR49_09000, HR49_19375, HR49_19780; pyruvate dehydrogenase E2 component (dihydrolipoyllysine-residue acetyltransferase): HR49_19380. Alternatively: 2 Reduced ferredoxin + Acetyl-CoA + CO2 + 2 H+ <=> 2 Oxidized ferredoxin + Pyruvate + CoA (R01196, EC 1.2.7.11). Catalysed by 2-oxoglutarate/2-oxoacid ferredoxin oxidoreductase subunit alpha: HR49_18030; 2-oxoglutarate/2-oxoacid ferredoxin oxidoreductase subunit beta: HR49_18025.
Step 4: Enzyme N6-(dihydrolipoyl)lysine <=> Enzyme N6-(lipoyl)lysine. Enzyme N6-(dihydrolipoyl)lysine + NAD+ <=> Enzyme N6-(lipoyl)lysine + NADH + H+ (R07618, EC 1.8.1.4). Catalysed by dihydrolipoyl dehydrogenase: HR49_09000, HR49_19375, HR49_19780.

[Further reactions]
* Acetyl-CoA <=> Acetyl phosphate. Acetyl-CoA + Orthophosphate <=> CoA + Acetyl phosphate (R00230, EC 2.3.1.8). Catalysed by putative phosphotransacetylase: HR49_15580, HR49_15585.
* Oxaloacetate <=> (S)-Malate. (S)-Malate + NAD+ <=> Oxaloacetate + NADH + H+ (R00342, EC 1.1.1.37). Catalysed by malate dehydrogenase: HR49_15565, HR49_06415.
* Phosphoenolpyruvate => Pyruvate. ATP + Pyruvate <=> ADP + Phosphoenolpyruvate (R00200, EC 2.7.1.40). Catalysed by pyruvate kinase: HR49_06390.
* Acetyl phosphate => Acetate. Acetyl phosphate + H2O <=> Acetate + Orthophosphate (R00317, EC 3.6.1.7). Catalysed by acylphosphatase: HR49_12655.
* Acetate <=> Acetyl adenylate. ATP + Acetate <=> Diphosphate + Acetyl adenylate (R00316, EC 6.2.1.1). Catalysed by acetyl-CoA synthetase: HR49_06175, HR49_06305, HR49_01185.
* Acetyl adenylate <=> Acetyl-CoA. Acetyl adenylate + CoA <=> AMP + Acetyl-CoA (R00236, EC 6.2.1.1). Catalysed by acetyl-CoA synthetase: HR49_06175, HR49_06305, HR49_01185.
* Acetyl-CoA => Acetoacetyl-CoA. 2 Acetyl-CoA <=> CoA + Acetoacetyl-CoA (R00238, EC 2.3.1.9). Catalysed by acetyl-CoA C-acetyltransferase: HR49_17735, HR49_21165.
* Acetyl-CoA => (S)-Malate. (S)-Malate + CoA <=> Acetyl-CoA + H2O + Glyoxylate (R00472, EC 2.3.3.9). Catalysed by malate synthase: HR49_23240.
* (S)-Malate <=> Pyruvate. (S)-Malate + NAD+ <=> Pyruvate + CO2 + NADH + H+ (R00214, EC 1.1.1.38). Catalysed by malate dehydrogenase (oxaloacetate-decarboxylating): HR49_15440.
* Pyruvate => Oxaloacetate. ATP + Pyruvate + HCO3- <=> ADP + Orthophosphate + Oxaloacetate (R00344, EC 6.4.1.1). Catalysed by pyruvate carboxylase: HR49_19245.
* Acetate <=> Acetyl-CoA. Succinyl-CoA + Acetate <=> Acetyl-CoA + Succinate (R10343, EC 2.8.3.18). Catalysed by succinyl-CoA:acetate CoA-transferase: HR49_02560, HR49_21855.
* Acetyl-CoA => Malonyl-CoA. ATP + Acetyl-CoA + HCO3- <=> ADP + Orthophosphate + Malonyl-CoA (R00742, EC 6.4.1.2). Catalysed by acetyl-CoA carboxylase, biotin carboxylase subunit: HR49_08885, HR49_21575; acetyl-CoA carboxylase carboxyl transferase subunit alpha: HR49_12045, HR49_06380; acetyl-CoA carboxylase carboxyl transferase subunit beta: HR49_06375, HR49_12050; acetyl-CoA carboxylase biotin carboxyl carrier protein: HR49_08880, HR49_21570.
* Acetyl-CoA => alpha-Isopropylmalate. alpha-Isopropylmalate + CoA <=> Acetyl-CoA + 3-Methyl-2-oxobutanoic acid + H2O (R01213, EC 2.3.3.13). Catalysed by 2-isopropylmalate synthase: HR49_09580, HR49_02080.
* (R)-Lactate => Pyruvate. (R)-Lactate + 2 Ferricytochrome c <=> Pyruvate + 2 Ferrocytochrome c + 2 H+ (R00197, EC 1.1.2.4). Catalysed by D-lactate dehydrogenase (cytochrome): HR49_06585.
* Oxaloacetate <=> Phosphoenolpyruvate. ATP + Oxaloacetate <=> ADP + Phosphoenolpyruvate + CO2 (R00341, EC 4.1.1.49). Catalysed by phosphoenolpyruvate carboxykinase (ATP): HR49_05890.
* Phosphoenolpyruvate => Pyruvate. Nucleoside triphosphate + Pyruvate <=> NDP + Phosphoenolpyruvate (R02320, EC 2.7.1.40). Catalysed by pyruvate kinase: HR49_06390.
* (S)-Malate <=> Fumarate. (S)-Malate <=> Fumarate + H2O (R01082, EC 4.2.1.2). Catalysed by fumarate hydratase, class I: HR49_03790; fumarate hydratase, class II: HR49_14345.
* (S)-Malate <=> Oxaloacetate. (S)-Malate + FAD <=> Oxaloacetate + FADH2 (R01257, EC 1.1.5.4). Catalysed by malate dehydrogenase (quinone): HR49_00395.
* (S)-Lactate => Acetate. (S)-Lactate + Oxygen <=> Acetate + CO2 + H2O (R00319, EC 1.13.12.4). Catalysed by lactate 2-monooxygenase: HR49_21515.
* Acetaldehyde <=> Acetate. Acetaldehyde + NAD+ + H2O <=> Acetate + NADH + H+ (R00710, EC 1.2.1.3). Catalysed by aldehyde dehydrogenase (NAD+): HR49_02810, HR49_15140, HR49_19770.
* Acetaldehyde <=> Acetate. Acetaldehyde + NADP+ + H2O <=> Acetate + NADPH + H+ (R00711, EC 1.2.1.-). Catalysed by aldehyde dehydrogenase: HR49_00665.
* Ethanol <=> Acetaldehyde. Ethanol + NAD+ <=> Acetaldehyde + NADH + H+ (R00754, EC 1.1.1.1). Catalysed by alcohol dehydrogenase: HR49_11570; S-(hydroxymethyl)glutathione dehydrogenase / alcohol dehydrogenase: HR49_13475, HR49_12015; alcohol dehydrogenase: HR49_06220.
* (R)-S-Lactoylglutathione => (R)-Lactate. (R)-S-Lactoylglutathione + H2O <=> Glutathione + (R)-Lactate (R01736, EC 3.1.2.6). Catalysed by hydroxyacylglutathione hydrolase: HR49_00305, HR49_12280, HR49_08400.
* Methylglyoxal <=> (S)-Lactaldehyde. (S)-Lactaldehyde + NADP+ <=> Methylglyoxal + NADPH + H+ (R02260, EC 1.1.1.283). Catalysed by methylglyoxal/glyoxal reductase: HR49_01815, HR49_23405.
* (R)-S-Lactoylglutathione <=> Methylglyoxal. (R)-S-Lactoylglutathione <=> Glutathione + Methylglyoxal (R02530, EC 4.4.1.5). Catalysed by lactoylglutathione lyase: HR49_00510.

[Compounds on the reference map, across all species]
Pyruvate; Acetyl-CoA; Acetate; Oxaloacetate; Succinate; Formate; Thiamin diphosphate; Phosphoenolpyruvate; Malonyl-CoA; Acetaldehyde; Fumarate; (S)-Malate; (S)-Lactate; Acetyl phosphate; (R)-Lactate; Acetoacetyl-CoA; (S)-Lactaldehyde; Ethanol; Methylglyoxal; (R)-Lactaldehyde; (R)-2-Hydroxybutane-1,2,4-tricarboxylate; (R)-2-Ethylmalate; alpha-Isopropylmalate; Acetylenedicarboxylate; (R)-S-Lactoylglutathione; 2-Hydroxyethylenedicarboxylate; 2-(alpha-Hydroxyethyl)thiamine diphosphate; Acetyl adenylate; 2-Propylmalate; Enzyme N6-(lipoyl)lysine; Enzyme N6-(dihydrolipoyl)lysine; [Dihydrolipoyllysine-residue acetyltransferase] S-acetyldihydrolipoyllysine

[Modules complete in this genome]
* Pyruvate oxidation, pyruvate => acetyl-CoA (M00307)

[Related pathways]
* Glycolysis / Gluconeogenesis; Citrate cycle (TCA cycle); Fatty acid biosynthesis; Alanine, aspartate and glutamate metabolism; Glycine, serine and threonine metabolism; Valine, leucine and isoleucine biosynthesis; Lysine biosynthesis; Glyoxylate and dicarboxylate metabolism; Propanoate metabolism; Butanoate metabolism; Nicotinate and nicotinamide metabolism
